Hydrolases: acting on ester bonds (EC 3.1) in the metabolic network rhea_PENRW of Penicillium rubens (strain ATCC 28089 / DSM 1075 / NRRL 1951 / Wisconsin 54-1255) (Penicillium chrysogenum)

- triacylglycerol lipase: a fatty acid + a diacylglycerol <=> a triacylglycerol + H2O [generic compartment 1]. Genes: Pc22g21230. EC 3.1.1.3
